External stimuli response > carbon dioxide > sensing and signalling > signal transducer kinase (OST1)
Olea europaea, MapMan bin assignment (PLAZA 5.0)

Identifier: 26.2.1.3
Parent bin: External stimuli response > carbon dioxide > sensing and signalling

Genes assigned to this bin (1):
- Oeu057673.2
